L-valine biosynthesis in Bartonella koehlerae C-29

Class: Amino-acid biosynthesis. Proteins placed by automatic annotation (unreviewed entries).

Sub-pathway: L-valine from pyruvate
Step 1 of 4: acetolactate synthase (EC 2.2.1.6). Genes: O9A_01195 (A0A067W6X2)
  2 pyruvate + H(+) = (2S)-2-acetolactate + CO2 [RHEA:25249]
Step 2 of 4: ketol-acid reductoisomerase (NADP(+)) (EC 1.1.1.86); ketol-acid reductoisomerase [NAD(P)(+)] (EC 1.1.1.383). Genes: ilvC (O9A_01191, A0A067WF97)
  (2R)-2,3-dihydroxy-3-methylbutanoate + NADP(+) = (2S)-2-acetolactate + NADPH + H(+) [RHEA:22068]
  (2R,3R)-2,3-dihydroxy-3-methylpentanoate + NADP(+) = (S)-2-ethyl-2-hydroxy-3-oxobutanoate + NADPH + H(+) [RHEA:13493]
Step 3 of 4: dihydroxy-acid dehydratase (EC 4.2.1.9). Genes: ilvD (O9A_00386, A0A067WB64)
  (2R)-2,3-dihydroxy-3-methylbutanoate = 3-methyl-2-oxobutanoate + H2O [RHEA:24809]
  (2R,3R)-2,3-dihydroxy-3-methylpentanoate = (S)-3-methyl-2-oxopentanoate + H2O [RHEA:27694]
Step 4 of 4: branched-chain-amino-acid transaminase (EC 2.6.1.42). Genes: O9A_01110 (A0A067W6R0)
  L-isoleucine + 2-oxoglutarate = (S)-3-methyl-2-oxopentanoate + L-glutamate [RHEA:24801]
  L-valine + 2-oxoglutarate = 3-methyl-2-oxobutanoate + L-glutamate [RHEA:24813]
  L-leucine + 2-oxoglutarate = 4-methyl-2-oxopentanoate + L-glutamate [RHEA:18321]
